# Protein biosynthesis > ribosome biogenesis > small ribosomal subunit (SSU) > SSU proteome > component RPS14

Organism: Populus trichocarpa
Source: MapMan bin assignment (PLAZA 5.0)

Genes assigned to this bin (4):
- LOC7497065 (40S ribosomal protein S14)
- LOC7491107 (40S ribosomal protein S14)
- LOC7478501 (40S ribosomal protein S14)
- LOC7463000 (40S ribosomal protein S14)

Identifier: 17.1.3.1.15
Parent bin: Protein biosynthesis > ribosome biogenesis > small ribosomal subunit (SSU) > SSU proteome
